Organism: Chenopodium quinoa
Source: MapMan bin assignment (PLAZA 5.0)

Genes assigned to this bin (2):
- LOC110709953 (actin-related protein 3)
- LOC110712379 (actin-related protein 3-like)

MapMan bin: Cytoskeleton organisation > microfilament network > actin polymerisation > Arp2/3 actin polymerization initiation complex > component Arp3
Identifier: 20.2.2.1.2
Parent bin: Cytoskeleton organisation > microfilament network > actin polymerisation > Arp2/3 actin polymerization initiation complex
